# Peroxisome - Frankia alni
KEGG pathway fal04146
Organism: Frankia alni (Prokaryotes > Bacteria > Actinomycetota > Frankia)
The steps and any description are KEGG's general ones. This genome's genes are matched to them by orthology.
Class: Cellular Processes > Transport and catabolism

[Genes]
- FRAAL3385: Alpha-methylacyl-CoA racemase [K01796; EC 5.1.99.4]
- FRAAL3468: Alpha-methylacyl-CoA racemase (2-methylacyl-CoA racemase) [K01796; EC 5.1.99.4]
- FRAAL4768: Putative fatty acid-CoA racemase [K01796; EC 5.1.99.4]
- FRAAL0735: putative acyl-CoA synthetase (long-chain-fatty-acid--CoA ligase) [K01897; EC 6.2.1.3]
- FRAAL1640: Putative acyl-CoA synthetase, long-chain fatty acid:CoA ligase [K01897; EC 6.2.1.3]
- FRAAL2616: putative acyl-CoA synthetase, long chain-fatty acid:CoA ligase [K01897; EC 6.2.1.3]
- FRAAL2836: putative acyl-CoA synthetase, long-chain fatty acid:CoA ligase [K01897; EC 6.2.1.3]
- FRAAL3190: putative acyl-CoA synthetase (long-chain-fatty-acid--CoA ligase) [K01897; EC 6.2.1.3]
- FRAAL5098: putative acyl-CoA synthetase, long-chain-fatty-acid:CoA ligase [K01897; EC 6.2.1.3]
- FRAAL0398: putative NADH pyrophosphatase [K03426; EC 3.6.1.22]
- FRAAL1805: putative Carnitine O-acetyltransferase [K00624; EC 2.3.1.7]
- FRAAL1575: putative alkyl-dihydroxyacetonephosphate synthase [K00803; EC 2.5.1.26]
- FRAAL2801: hypothetical protein [K00803; EC 2.5.1.26]
- FRAAL3759: Putative fatty acyl coA reductase [K13356; EC 1.2.1.84]
- icd (FRAAL3297): Isocitrate dehydrogenase [NADP] (Oxalosuccinate decarboxylase) (IDH) [K00031; EC 1.1.1.42]
- katA (FRAAL3167): Catalase [K03781; EC 1.11.1.6]
- katB (FRAAL3889): catalase; hydroperoxidase HPII (III), RpoS-dependent [K03781; EC 1.11.1.6]
- hypothetical protein (FRAAL6501): putative signal peptide [K04565; EC 1.15.1.1]
- sodF (FRAAL4337): Superoxide dismutase [Fe-Zn] 1 (FeSOD I) [K04564; EC 1.15.1.1]
